Glycolysis in Fusarium austroafricanum

Class: Carbohydrate degradation. Proteins placed by automatic annotation (unreviewed entries).

Sub-pathway: D-glyceraldehyde 3-phosphate and glycerone phosphate from D-glucose
Step 1 of 4: hexokinase (EC 2.7.1.1). Genes: F53441_2261 (A0A8H4KSV1), F53441_5699 (A0A8H4NZC5)
  a D-hexose + ATP = a D-hexose 6-phosphate + ADP + H(+) [RHEA:22740]
  D-fructose + ATP = D-fructose 6-phosphate + ADP + H(+) [RHEA:16125]
Step 2 of 4: glucose-6-phosphate isomerase (EC 5.3.1.9). Genes: pgi (F53441_14172, A0A8H4NHF2)
  alpha-D-glucose 6-phosphate = beta-D-fructose 6-phosphate [RHEA:11816]
Step 3 of 4: 6-phosphofructokinase (EC 2.7.1.11). Genes: F53441_9841 (A0A8H4NW06)
  beta-D-fructose 6-phosphate + ATP = beta-D-fructose 1,6-bisphosphate + ADP + H(+) [RHEA:16109]
Step 4 of 4: fructose-bisphosphate aldolase (EC 4.1.2.13). Genes: F53441_3467 (A0A8H4KPF3)
  beta-D-fructose 1,6-bisphosphate = D-glyceraldehyde 3-phosphate + dihydroxyacetone phosphate [RHEA:14729]

Sub-pathway: D-glyceraldehyde 3-phosphate from glycerone phosphate
Step 1 of 1: triose-phosphate isomerase (EC 5.3.1.1). Genes: F53441_497 (A0A8H4KUB9)
  D-glyceraldehyde 3-phosphate = dihydroxyacetone phosphate [RHEA:18585]

Sub-pathway: pyruvate from D-glyceraldehyde 3-phosphate
Step 1 of 5: glyceraldehyde-3-phosphate dehydrogenase (phosphorylating) (EC 1.2.1.12); glyceraldehyde-3-phosphate dehydrogenase (NAD(P)(+)) (phosphorylating) (EC 1.2.1.59). Genes: F53441_11890 (A0A8H4NNQ6)
  D-glyceraldehyde 3-phosphate + phosphate + NAD(+) = (2R)-3-phospho-glyceroyl phosphate + NADH + H(+) [RHEA:10300]
Step 3 of 5: phosphoglycerate mutase (2,3-diphosphoglycerate-dependent) (EC 5.4.2.11); phosphoglycerate mutase (2,3-diphosphoglycerate-independent) (EC 5.4.2.12). Genes: F53441_6946 (A0A8H4KGK3)
  (2R)-2-phosphoglycerate = (2R)-3-phosphoglycerate [RHEA:15901]
Step 4 of 5: phosphopyruvate hydratase (EC 4.2.1.11). Genes: F53441_11759 (A0A8H4K3Z8)
  (2R)-2-phosphoglycerate = phosphoenolpyruvate + H2O [RHEA:10164]
Step 5 of 5: pyruvate kinase (EC 2.7.1.40). Genes: F53441_5531 (A0A8H4KHX7)
  pyruvate + ATP = phosphoenolpyruvate + ADP + H(+) [RHEA:18157]

Not placed at a step:
Other members. Genes: F53441_7058 (A0A8H4KGI5), F53441_6834 (A0A8H4KGU0), F53441_9245 (A0A8H4NVQ3), F53441_6359 (A0A8H4NYR0)
